Clusters of the STRING functional association network
Organism: Achromobacter denitrificans

Mixed, incl. Suppression of phagosomal maturation, and Tetracyclin repressor-like, C-terminal domain superfamily: OLU10231.1, OLU10198.1, OLU09524.1, OLU09525.1, OLU09438.1, OLU08089.1, OLU08109.1, OLU08110.1, OLU07558.1, OLU07146.1, OLU07147.1, OLU07148.1, OLU07005.1, OLU05736.1, OLU05737.1, OLU05738.1, OLU05739.1, OLU05598.1, OLU04475.1, OLU03936.1, OLU01436.1, OLU00483.1, OLU00472.1, OLU00473.1
Mixed, incl. Xenobiotic export from cell, and Major facilitator superfamily: OLU10231.1, OLU10198.1, OLU09524.1, OLU09525.1, OLU09438.1, OLU08089.1, OLU08109.1, OLU08110.1, OLU07558.1, OLU07146.1, OLU07147.1, OLU07148.1, OLU07005.1, OLU05598.1, OLU04475.1, OLU03936.1, OLU01436.1
Mixed, incl. Major facilitator superfamily, and Xenobiotic export from cell: OLU10231.1, OLU10198.1, OLU09524.1, OLU09525.1, OLU09438.1, OLU08089.1, OLU07558.1, OLU07005.1, OLU05598.1, OLU04475.1, OLU03936.1, OLU01436.1
Major facilitator superfamily, and Suppression of phagosomal maturation: OLU08089.1, OLU07558.1, OLU07005.1, OLU05598.1, OLU04475.1, OLU03936.1
Mixed, incl. Cyclopropane-fatty-acyl-phospholipid synthase activity, and Xenobiotic export from cell: OLU08109.1, OLU08110.1, OLU07146.1, OLU07147.1, OLU07148.1
Mixed, incl. Domain of unknown function (DUF1993), and Transmembrane protein TauE-like: OLU09593.1, OLU09545.1, OLU09546.1, OLU09547.1, OLU09548.1
Mixed, incl. Major facilitator, sugar transporter-like, and Nitrilase/Cyanide hydratase: OLU10097.1, OLU09967.1, OLU09968.1, OLU09969.1, OLU09970.1, OLU09248.1, OLU08437.1, OLU08438.1, OLU08463.1, OLU08057.1, OLU07379.1, OLU07380.1, OLU03278.1
Mixed, incl. Sugar transporter, conserved site, and Nitrilase/Cyanide hydratase: OLU10097.1, OLU09967.1, OLU09968.1, OLU09969.1, OLU09970.1, OLU08463.1, OLU08057.1, OLU03278.1
Mixed, incl. Protein transport across the cell outer membrane, and Bacterial secretion system: OLU08590.1, alaS, OLU08602.1, OLU08592.1, OLU08593.1, OLU08594.1, OLU08595.1, OLU08603.1, OLU08596.1, OLU08597.1, OLU08468.1, nhaA, OLU08470.1, OLU08471.1, pap, OLU08473.1, OLU08474.1, OLU08475.1, OLU08476.1, OLU08477.1, OLU08478.1, OLU07439.1, OLU07233.1, OLU01684.1, OLU01685.1, OLU01686.1, gspE, gspD, gspF, OLU00009.1, OLT98738.1, OLT98691.1, OLT98692.1, gspI, gspH, gspG, OLT98641.1, OLT98642.1
Mixed, incl. Protein transport across the cell outer membrane, and Pilus assembly: OLU08590.1, alaS, OLU08602.1, OLU08592.1, OLU08593.1, OLU08594.1, OLU08595.1, OLU08603.1, OLU08596.1, OLU01684.1, OLU01685.1, OLU01686.1, gspE, gspD, gspF, OLU00009.1, OLT98738.1, OLT98691.1, OLT98692.1, gspI, gspH, gspG, OLT98641.1, OLT98642.1
Prokaryotic N-terminal methylation motif, and Type II secretion system (T2SS), protein K: gspE, gspD, gspF, OLT98738.1, OLT98691.1, OLT98692.1, gspI, gspH, gspG, OLT98642.1
Prokaryotic N-terminal methylation motif: OLT98691.1, OLT98692.1, gspI, gspH, gspG
DNA-templated DNA replication: dnaA, gyrB, gyrA, OLU09200.1, dnaG, OLU03298.1
Mixed, incl. Pilus assembly, and Protein transport across the cell outer membrane: OLU08590.1, alaS, OLU08602.1, OLU08592.1, OLU08593.1, OLU08594.1, OLU08595.1, OLU08603.1, OLU08596.1, OLU00009.1
Mixed, incl. Pilus assembly, and Protein transport across the cell outer membrane: OLU08592.1, OLU08593.1, OLU08594.1, OLU08595.1, OLU08603.1
Mostly uncharacterized, incl. HIT-like domain, and Sulphur transport: OLU08470.1, OLU08471.1, pap, OLU08473.1, OLU08474.1, OLU08475.1, OLU08476.1, OLU08477.1, OLU08478.1, OLU07439.1, OLU07233.1
Mixed, incl. Sulphur transport, and Transmembrane protein TauE-like: OLU08473.1, OLU08474.1, OLU08475.1, OLU08476.1, OLU08478.1
Mostly uncharacterized, incl. 2-hydroxychromene-2-carboxylate isomerase activity, and Crp-type HTH domain: OLU09922.1, OLU09923.1, OLU07416.1, OLU07417.1, OLU07418.1, OLU06712.1, OLU06713.1, OLU06714.1, OLU05686.1, OLU05688.1, OLU05689.1, OLU05690.1, OLU02858.1, OLU02859.1, OLU02397.1, OLU02398.1, OLT99661.1, OLT99662.1
Mixed, incl. Crp-type HTH domain, and Acyl-CoA dehydrogenase N terminal: OLU09922.1, OLU09923.1, OLU07416.1, OLU07417.1, OLU07418.1, OLU06712.1, OLU06713.1, OLU06714.1, OLU02858.1, OLU02859.1
Mixed, incl. Crp-type HTH domain, and Acyl-CoA dehydrogenase N terminal: OLU09922.1, OLU09923.1, OLU07416.1, OLU07417.1, OLU07418.1
Mixed, incl. 2-hydroxychromene-2-carboxylate isomerase activity, and OsmC/Ohr family: OLU05686.1, OLU05688.1, OLU05689.1, OLU05690.1, OLU02397.1, OLU02398.1, OLT99661.1, OLT99662.1
Mixed, incl. EamA-like transporter family, and Membrane transport protein: OLU09752.1, OLU09754.1, OLU09796.1, OLU09797.1, OLU09854.1, OLU09624.1, OLU09625.1, OLU09478.1, OLU09131.1, OLU09132.1, OLU08992.1, OLU08919.1, OLU08695.1, OLU08744.1, OLU08745.1, OLU08775.1, ettA, OLU08747.1, OLU08510.1, OLU08511.1, slmA, OLU08523.1, OLU08181.1, OLU08182.1, BVK87_12770, OLU07431.1, OLU07432.1, OLU07317.1, OLU07230.1, OLU07138.1, OLU06905.1, OLU06869.1, OLU06896.1, BVK87_19410, OLU05775.1, OLU05777.1, OLU05778.1, OLU05779.1, OLU05780.1, OLU05788.1, OLU03418.1, OLU03419.1, OLU03420.1, OLU03421.1, OLU03432.1, OLU03422.1, OLU02063.1, OLU02045.1, OLU01023.1, OLU00303.1
Mixed, incl. EamA-like transporter family, and Membrane transport protein: OLU09796.1, OLU09797.1, OLU09854.1, OLU09624.1, OLU09625.1, OLU09478.1, OLU09131.1, OLU09132.1, OLU08992.1, OLU08919.1, OLU08695.1, OLU08744.1, OLU08745.1, OLU08775.1, ettA, OLU08747.1, OLU08181.1, OLU08182.1, BVK87_12770, OLU07431.1, OLU07432.1, OLU07317.1, OLU07230.1, OLU07138.1, OLU06905.1, OLU06869.1, OLU06896.1, BVK87_19410, OLU03418.1, OLU03419.1, OLU03420.1, OLU03421.1, OLU03432.1, OLU03422.1, OLU02063.1, OLU02045.1, OLU01023.1, OLU00303.1
Mixed, incl. EamA-like transporter family, and Isochorismatase family: OLU09624.1, OLU09625.1, OLU09478.1, OLU09131.1, OLU09132.1, OLU08992.1, OLU08919.1, OLU08744.1, OLU08745.1, OLU08775.1, ettA, OLU08747.1, BVK87_12770, OLU07431.1, OLU07432.1, OLU07317.1, OLU07230.1, OLU07138.1, OLU06905.1, BVK87_19410, OLU02063.1, OLU02045.1, OLU01023.1, OLU00303.1
Mixed, incl. EamA-like transporter family, and Negative regulation of translation: OLU09624.1, OLU09625.1, OLU09478.1, OLU08919.1, OLU08744.1, OLU08745.1, OLU08775.1, ettA, OLU08747.1, BVK87_12770, OLU07431.1, OLU07432.1, OLU07230.1, OLU07138.1, OLU06905.1, OLU02063.1, OLU02045.1, OLU01023.1
EamA-like transporter family, and Antibiotic biosynthesis monooxygenase: OLU09624.1, OLU09625.1, OLU09478.1, OLU08919.1, OLU07431.1, OLU07432.1, OLU07230.1, OLU07138.1, OLU06905.1, OLU02063.1, OLU02045.1, OLU01023.1
EamA-like transporter family: OLU09624.1, OLU09625.1, OLU09478.1, OLU08919.1, OLU07230.1, OLU07138.1
DNA-directed DNA polymerase activity, and Primosome: OLU09636.1, DnaE, OLU08095.1, dnaE2, OLU07609.1, OLU07488.1, ssb, priA, dnaX, imuA
Mixed, incl. Negative regulation of translation, and Isochorismatase family: OLU08744.1, OLU08745.1, OLU08775.1, ettA, OLU08747.1, BVK87_12770
Uncharacterised MFS-type transporter YbfB, and EamA-like transporter family: OLU09131.1, OLU09132.1, OLU08992.1, OLU07317.1, BVK87_19410, OLU00303.1
DNA polymerase III complex: OLU09636.1, DnaE, OLU08095.1, OLU07488.1, dnaX
Mixed, incl. Membrane transport protein, and Sulphur transport: OLU09796.1, OLU09797.1, OLU09854.1, OLU08695.1, OLU08181.1, OLU08182.1, OLU06869.1, OLU06896.1, OLU03418.1, OLU03419.1, OLU03420.1, OLU03421.1, OLU03432.1, OLU03422.1
Mixed, incl. Sulphur transport, and Citrate transporter: OLU03418.1, OLU03419.1, OLU03420.1, OLU03421.1, OLU03432.1, OLU03422.1
Mixed, incl. Membrane transport protein, and Inositol phosphate metabolism: OLU09796.1, OLU09797.1, OLU08695.1, OLU08181.1, OLU08182.1
Mostly uncharacterized, incl. Protein of unknown function DUF2970, and HAD hydrolase, subfamily IA: OLU09752.1, OLU09754.1, OLU08510.1, OLU08511.1, slmA, OLU08523.1, OLU05775.1, OLU05777.1, OLU05778.1, OLU05779.1, OLU05780.1, OLU05788.1
Mixed, incl. Protein of unknown function DUF2970, and HAD hydrolase, subfamily IA: OLU09752.1, OLU09754.1, OLU08510.1, OLU08511.1, slmA, OLU08523.1
Mixed, incl. Sulfur amino acid transmembrane transporter activity, and Sulfite exporter TauE/SafE: OLU05777.1, OLU05778.1, OLU05779.1, OLU05780.1, OLU05788.1
Mostly uncharacterized, incl. EamA-like transporter family, and Patatin-like phospholipase: OLU09985.1, OLU08395.1, OLU08396.1, OLU07969.1, OLU07709.1, OLU07710.1, OLU07711.1, OLU07740.1, OLU07680.1, OLU07611.1, OLU07272.1, OLU07273.1, OLU07043.1, OLU06812.1, OLU06813.1, OLU06814.1, OLU04482.1, OLU03864.1, OLU01015.1, OLU01016.1, OLU01018.1, pagP, mgtE, OLU00626.1, OLU00627.1, htpX, OLT99775.1, OLT99776.1, OLT98779.1, OLT98780.1, OLT98781.1, OLT98782.1
Mixed, incl. Dienelactone hydrolase, and EamA-like transporter family: OLU08395.1, OLU08396.1, OLU07969.1, OLU07043.1, OLU06812.1, OLU06813.1, OLU06814.1, OLU04482.1, OLU01015.1, OLU01016.1, OLU01018.1, htpX, OLT99775.1, OLT99776.1, OLT98779.1, OLT98780.1, OLT98781.1, OLT98782.1
Mixed, incl. Dienelactone hydrolase, and ZIP Zinc transporter: OLU08395.1, OLU08396.1, OLU07043.1, OLU01015.1, OLU01016.1, OLU01018.1
